# Fatty acid degradation - Corynebacterium pseudokroppenstedtii
KEGG pathway cpsk00071
Organism: Corynebacterium pseudokroppenstedtii (Prokaryotes > Bacteria > Actinomycetota > Corynebacterium)
Genes are placed on KEGG's reference pathway by orthology. The organism may not use every step.
Only part of this genome's gene assignments is listed here.
Class: Metabolism > Lipid metabolism

Reactions
  trans-Hexadec-2-enoyl-CoA <=> (S)-3-Hydroxyhexadecanoyl-CoA. (S)-3-Hydroxyhexadecanoyl-CoA <=> trans-Hexadec-2-enoyl-CoA + H2O (R04738, EC 4.2.1.17). Catalysed by enoyl-CoA hydratase: Q0N40_02445; 3-hydroxyacyl-CoA dehydrogenase / enoyl-CoA hydratase / 3-hydroxybutyryl-CoA epimerase: Q0N40_01275.
  (S)-3-Hydroxyhexadecanoyl-CoA <=> 3-Oxopalmitoyl-CoA. (S)-3-Hydroxyhexadecanoyl-CoA + NAD+ <=> 3-Oxopalmitoyl-CoA + NADH + H+ (R04737, EC 1.1.1.35). Catalysed by 3-hydroxyacyl-CoA dehydrogenase / enoyl-CoA hydratase / 3-hydroxybutyryl-CoA epimerase: Q0N40_01275.
  trans-Tetradec-2-enoyl-CoA <=> (S)-3-Hydroxytetradecanoyl-CoA. (S)-3-Hydroxytetradecanoyl-CoA <=> trans-Tetradec-2-enoyl-CoA + H2O (R04740, EC 4.2.1.17). Catalysed by enoyl-CoA hydratase: Q0N40_02445; 3-hydroxyacyl-CoA dehydrogenase / enoyl-CoA hydratase / 3-hydroxybutyryl-CoA epimerase: Q0N40_01275.
  (S)-3-Hydroxytetradecanoyl-CoA <=> 3-Oxotetradecanoyl-CoA. (S)-3-Hydroxytetradecanoyl-CoA + NAD+ <=> 3-Oxotetradecanoyl-CoA + NADH (R04739, EC 1.1.1.35). Catalysed by 3-hydroxyacyl-CoA dehydrogenase / enoyl-CoA hydratase / 3-hydroxybutyryl-CoA epimerase: Q0N40_01275.
  2-trans-Dodecenoyl-CoA <=> (S)-3-Hydroxydodecanoyl-CoA. (S)-3-Hydroxydodecanoyl-CoA <=> 2-trans-Dodecenoyl-CoA + H2O (R04170, EC 4.2.1.17). Catalysed by enoyl-CoA hydratase: Q0N40_02445; 3-hydroxyacyl-CoA dehydrogenase / enoyl-CoA hydratase / 3-hydroxybutyryl-CoA epimerase: Q0N40_01275.
  (S)-3-Hydroxydodecanoyl-CoA <=> 3-Oxododecanoyl-CoA. (S)-3-Hydroxydodecanoyl-CoA + NAD+ <=> 3-Oxododecanoyl-CoA + NADH + H+ (R04741, EC 1.1.1.35). Catalysed by 3-hydroxyacyl-CoA dehydrogenase / enoyl-CoA hydratase / 3-hydroxybutyryl-CoA epimerase: Q0N40_01275.
  trans-Dec-2-enoyl-CoA <=> (S)-Hydroxydecanoyl-CoA. (S)-Hydroxydecanoyl-CoA <=> trans-Dec-2-enoyl-CoA + H2O (R04744, EC 4.2.1.17). Catalysed by enoyl-CoA hydratase: Q0N40_02445; 3-hydroxyacyl-CoA dehydrogenase / enoyl-CoA hydratase / 3-hydroxybutyryl-CoA epimerase: Q0N40_01275.
  trans-Oct-2-enoyl-CoA <=> (S)-3-Hydroxyoctanoyl-CoA. (S)-3-Hydroxyoctanoyl-CoA <=> trans-Oct-2-enoyl-CoA + H2O (R04746, EC 4.2.1.17). Catalysed by enoyl-CoA hydratase: Q0N40_02445; 3-hydroxyacyl-CoA dehydrogenase / enoyl-CoA hydratase / 3-hydroxybutyryl-CoA epimerase: Q0N40_01275.
  (S)-3-Hydroxyoctanoyl-CoA <=> 3-Oxooctanoyl-CoA. (S)-3-Hydroxyoctanoyl-CoA + NAD+ <=> 3-Oxooctanoyl-CoA + NADH + H+ (R04745, EC 1.1.1.35). Catalysed by 3-hydroxyacyl-CoA dehydrogenase / enoyl-CoA hydratase / 3-hydroxybutyryl-CoA epimerase: Q0N40_01275.
  trans-Hex-2-enoyl-CoA <=> (S)-Hydroxyhexanoyl-CoA. (S)-Hydroxyhexanoyl-CoA <=> trans-Hex-2-enoyl-CoA + H2O (R04749, EC 4.2.1.17). Catalysed by enoyl-CoA hydratase: Q0N40_02445; 3-hydroxyacyl-CoA dehydrogenase / enoyl-CoA hydratase / 3-hydroxybutyryl-CoA epimerase: Q0N40_01275.
  (S)-Hydroxyhexanoyl-CoA <=> 3-Oxohexanoyl-CoA. (S)-Hydroxyhexanoyl-CoA + NAD+ <=> 3-Oxohexanoyl-CoA + NADH + H+ (R04748, EC 1.1.1.35). Catalysed by 3-hydroxyacyl-CoA dehydrogenase / enoyl-CoA hydratase / 3-hydroxybutyryl-CoA epimerase: Q0N40_01275.
  3-Oxohexanoyl-CoA <=> Butanoyl-CoA + Acetyl-CoA. Acetyl-CoA + Butanoyl-CoA <=> CoA + 3-Oxohexanoyl-CoA (R01177, EC 2.3.1.9). Catalysed by acetyl-CoA C-acetyltransferase: Q0N40_04410.
  Crotonoyl-CoA <=> (S)-3-Hydroxybutanoyl-CoA. (S)-3-Hydroxybutanoyl-CoA <=> Crotonoyl-CoA + H2O (R03026, EC 4.2.1.17). Catalysed by enoyl-CoA hydratase: Q0N40_02445; 3-hydroxyacyl-CoA dehydrogenase / enoyl-CoA hydratase / 3-hydroxybutyryl-CoA epimerase: Q0N40_01275.
  (S)-3-Hydroxybutanoyl-CoA <=> Acetoacetyl-CoA. (S)-3-Hydroxybutanoyl-CoA + NAD+ <=> Acetoacetyl-CoA + NADH + H+ (R01975, EC 1.1.1.35). Catalysed by 3-hydroxyacyl-CoA dehydrogenase / enoyl-CoA hydratase / 3-hydroxybutyryl-CoA epimerase: Q0N40_01275.
  Acetoacetyl-CoA <=> Acetyl-CoA. 2 Acetyl-CoA <=> CoA + Acetoacetyl-CoA (R00238, EC 2.3.1.9). Catalysed by acetyl-CoA C-acetyltransferase: Q0N40_04410.
  (S)-3-Hydroxybutanoyl-CoA <=> (R)-3-Hydroxybutanoyl-CoA (R03276, EC 5.1.2.3). Catalysed by 3-hydroxyacyl-CoA dehydrogenase / enoyl-CoA hydratase / 3-hydroxybutyryl-CoA epimerase: Q0N40_01275.
